Xylella taiwanensis PLS235

Carbohydrate-active enzymes of this genome, by CAZy family (locus or protein name [GenBank protein]).
Taxonomy ID: 1444770
Lineage: cellular organisms; Bacteria; Pseudomonadati; Pseudomonadota; Gammaproteobacteria; Lysobacterales; Lysobacteraceae; Xylella
Glycoside Hydrolases (GH) in 26 proteins; GlycosylTransferases (GT) in 27 proteins; Polysaccharide Lyases (PL) in 1 proteins; Carbohydrate Esterases (CE) in 2 proteins; Carbohydrate-Binding Modules (CBM) in 4 proteins

GH2 (1): AB672_11285 [AXI84462.1]
GH3 (3): AB672_11290 [AXI84463.1]; AB672_09330 [AXI84123.1]; AB672_04710 [AXI83287.1]
GH5+CBM2 (1): AB672_11415 [AXI84487.1]
GH5+CBM63 (1): AB672_11435 [AXI84491.1]
GH18 (1): AB672_11275 [AXI84461.1]
GH23 (2): AB672_03985 [AXI83160.1]; AB672_09960 [AXI84236.1]
GH24 (5): AB672_03170 [AXI83018.1]; AB672_10865 (fragment) [AXI84393.1]; AB672_05715 [AXI83463.1]; AB672_05300 [AXI83396.1]; AB672_06775 [AXI83654.1]
GH25 (1): AB672_05580 [AXI83442.1]
GH29 (2): AB672_00445 [AXI82553.1]; AB672_10780 [AXI84380.1]
GH35 (1): AB672_11305 [AXI84466.1]
GH92 (1): AB672_11300 [AXI84465.1]
GH103 (1): AB672_06925 [AXI83682.1]
GH125 (1): AB672_11295 [AXI84464.1]
GH144 (1): AB672_04225 [AXI83196.1]
GH186 (1): AB672_10645 [AXI84354.1]
GHnc (3): AB672_01835 [AXI82788.1]; AB672_06930 [AXI83683.1]; AB672_04085 [AXI83174.1]
GT2 (7): AB672_05460 [AXI83423.1]; AB672_05405 [AXI83415.1]; AB672_08845 [AXI84033.1]; AB672_05255 [AXI83388.1]; AB672_07535 [AXI83789.1]; AB672_05470 [AXI83425.1]; AB672_00810 [AXI82613.1]
GT4 (4): AB672_11105 [AXI84430.1]; AB672_08130 [AXI83902.1]; AB672_04670 [AXI83280.1]; AB672_11135 (fragment) [AXI84435.1]
GT4+GT4 (2): AB672_11095 [AXI84428.1]; AB672_08865 [AXI84037.1]
GT9 (1): AB672_05395 [AXI83413.1]
GT19 (1): AB672_02070 [AXI82827.1]
GT26 (1): AB672_04690 [AXI83283.1]
GT28 (1): AB672_11490 [AXI84502.1]
GT30 (1): AB672_00440 [AXI82552.1]
GT51 (4): AB672_09650 [AXI84180.1]; AB672_05525 [AXI83435.1]; AB672_11110 [AXI84431.1]; AB672_07360 [AXI83758.1]
GT70 (1): AB672_04685 [AXI83282.1]
GT119 (2): AB672_11495 [AXI84503.1]; AB672_03620 [AXI83100.1]
GT121 (2): AB672_05250 [AXI83387.1]; AB672_00430 [AXI82550.1]
PL9 (1): AB672_01745 [AXI82776.1]
CE9 (1): AB672_08165 [AXI83908.1]
CE11 (1): AB672_11460 [AXI84496.1]
CBM50 (2): AB672_02400 [AXI82886.1]; AB672_11240 [AXI84455.1]